# Carbohydrate metabolism > sorbitol metabolism

Organism: Gossypium hirsutum
Source: MapMan bin assignment (PLAZA 5.0)

Carbohydrate metabolism > sorbitol metabolism > aldose 6-phosphate reductase (4):
Gohir.A01G003474, Gohir.A04G123401, Gohir.D01G003200, Gohir.D04G165400

Carbohydrate metabolism > sorbitol metabolism > sorbitol dehydrogenase (8):
- Gohir.A12G261700
- Gohir.D12G262400
- Gohir.A12G261650
- Gohir.A09G039100
- Gohir.D09G040200
- Gohir.A12G261600
- Gohir.A12G261500
- Gohir.D09G040100

Identifier: 3.5
Parent bin: Carbohydrate metabolism
Child terms with annotated genes: Carbohydrate metabolism > sorbitol metabolism > aldose 6-phosphate reductase (4); Carbohydrate metabolism > sorbitol metabolism > sorbitol dehydrogenase (8)
